L-cysteine biosynthesis in Streptomyces chartreusis

Class: Amino-acid biosynthesis. Proteins placed by automatic annotation (unreviewed entries).

Sub-pathway: L-cysteine from L-homocysteine and L-serine
Step 1 of 2: cystathionine beta-synthase (EC 4.2.1.22). Genes: HUT05_28875 (A0A7H8TC63)
  L-homocysteine + L-serine = L,L-cystathionine + H2O [RHEA:10112]
